EMBL GEMs Streptomyces ghanaensis ATCC 14672: Lysine metabolism
Organism: Streptomyces ghanaensis ATCC 14672
6 reactions and 8 genes.
The model file names no subsystems; reactions are grouped by the subsystem or pathway that their identifiers have in BiGG, VMH, KEGG or MetaCyc, so a group may be only a fragment of its pathway.

1. Lysine oxygenase, EC 1.13.12.2
   L-Lysine + O2 -> CO2 + H+ + H2O + 5-Aminopentanamide  (cytosol)
   Genes: WP_004990727.1

2. APENTAMAH, EC 3.5.1.30
   H2O + 5-Aminopentanamide -> 5-Aminopentanoate + Ammonia  (cytosol)
   Genes: WP_004990726.1

3. 5-aminopentanoate:2-oxoglutarate aminotransferase, EC 2.6.1.48
   2-Oxoglutarate + 5-Aminopentanoate <-> L-Glutamate + 5-Oxopentanoate  (cytosol)
   Genes: WP_004985401.1

4. Glutarate-semialdehyde:NAD+ oxidoreductase, EC 1.2.1.20
   H2O + NAD+ + 5-Oxopentanoate -> 2 H+ + NADH + Glutarate  (cytosol)
   Genes: WP_004982820.1 or WP_004984723.1 or WP_016827720.1 or WP_016828576.1

5. Glutaryl-CoA synthetase, EC 6.2.1.6
   ATP + CoA + Glutarate -> ADP + Phosphate + Glutaryl-CoA  (cytosol)

6. Glutaryl-CoA dehydrogenase (citosol), EC 1.3.99.7
   FAD + H+ + Glutaryl-CoA -> Crotonoyl-CoA + CO2 + FADH2  (cytosol)
   Genes: WP_004990065.1